Organism: Oryza sativa Japonica Group
Source: MapMan bin assignment (MapMan store resource 541)

Mitochondrial factor (2):
LOC9270293, LOC4335794

Regulatory protein (1):
- LOC4330529 (clustered mitochondria protein)

MapMan bin: Cell division > mitochondrion/peroxisome binary fission > mitochondrion fission
Identifier: 13.6.5
Parent bin: Cell division > mitochondrion/peroxisome binary fission
Child terms with annotated genes: Cell division > mitochondrion/peroxisome binary fission > mitochondrion fission > mitochondrial fission factor (NETWORK/ELM1) (2); Cell division > mitochondrion/peroxisome binary fission > mitochondrion fission > regulatory protein (FRIENDLY) (1)
